Oxidative phosphorylation in Aeromonas diversa CDC 2478-85

Class: Energy metabolism. Proteins placed by automatic annotation (unreviewed entries).

Member: cytochrome-c oxidase (EC 7.1.1.9). Genes: G114_15741 (N9VH19), G114_15286 (N9VI13)
  4 Fe(II)-[cytochrome c] + O2 + 8 H(+)(in) = 4 Fe(III)-[cytochrome c] + 2 H2O + 4 H(+)(out) [RHEA:11436]
Other members. Genes: G114_15271 (N9VHD5)
